Zymosterol biosynthesis in Candida dubliniensis CD36

Class: Steroid biosynthesis. Proteins placed by automatic annotation (unreviewed entries).

Sub-pathway: zymosterol from lanosterol
Step 5 of 6: 3beta-hydroxysteroid 3-dehydrogenase (EC 1.1.1.270). Genes: ERG27 (Cd36_26140, B9WKU9)
  3-dehydro-4alpha-methylzymosterol + NADPH + H(+) = 4alpha-methylzymosterol + NADP(+) [RHEA:36379]
